Protein biosynthesis > translation initiation > Pre-Initiation Complex (PIC) module > eIF2 Met-tRNA binding factor activity > eIF2-GDP recycling complex (eIF2B) > component eIF2B-epsilon
Brassica oleracea, MapMan bin assignment (PLAZA 5.0)

Identifier: 17.4.1.2.3.5
Parent bin: Protein biosynthesis > translation initiation > Pre-Initiation Complex (PIC) module > eIF2 Met-tRNA binding factor activity > eIF2-GDP recycling complex (eIF2B)

Genes assigned to this bin (2):
- BolC4t27888H
- BolC4t22972H
